A KEGG organism pathway
Organism: Seriola dumerili (greater amberjack) (Eukaryotes > Animals > Fishes > other Teleostei)
Derived from the reference map by orthology, which does not show that the pathway is active here.

[Genes]
dntt (111220725): DNA nucleotidylexotransferase [K00977; EC 2.7.7.31]
poll (111229383): DNA polymerase lambda [K03512; EC 2.7.7.7, 4.2.99.-]
polm (111239666): DNA-directed DNA/RNA polymerase mu [K03513; EC 2.7.7.7]
zgc:110269 (111228832): probable flap endonuclease 1 homolog [K04799; EC 3.1.-.-]
fen1 (111239294): flap endonuclease 1 [K04799; EC 3.1.-.-]
prkdc (111228243): DNA-dependent protein kinase catalytic subunit [K06642; EC 2.7.11.1]
lig4 (111222713): DNA ligase 4 [K10777; EC 6.5.1.1]
mre11a (111228049): double-strand break repair protein MRE11 [K10865]
rad50 (111217096): DNA repair protein RAD50 [K10866; EC 3.6.-.-]
xrcc6 (111219906): X-ray repair cross-complementing protein 6 [K10884]
xrcc5 (111218186): X-ray repair cross-complementing protein 5 [K10885]
xrcc4 (111224285): DNA repair protein XRCC4-like isoform X1 [K10886]
xrcc4 (111230179): DNA repair protein XRCC4 isoform X1 [K10886]
dclre1c (111224843): protein artemis-like [K10887; EC 3.1.-.-]
nhej1 (111234753): non-homologous end-joining factor 1 [K10980]

The pathway described above: Non-homologous end-joining - Seriola dumerili (greater amberjack)
KEGG pathway sdu03450
Class: Genetic Information Processing > Replication and repair
